Terpenoid backbone biosynthesis - Flavobacterium faecale
KEGG pathway ffa00900
Organism: Flavobacterium faecale (Prokaryotes > Bacteria > Bacteroidota > Flavobacterium)
Genes are placed on KEGG's reference pathway by orthology. The organism may not use every step.
Class: Metabolism > Metabolism of terpenoids and polyketides

[C10-C20 isoprenoid biosynthesis, bacteria (module M00364, complete in this genome)]
Step 1: Dimethylallyl diphosphate + Isopentenyl diphosphate => Geranyl diphosphate. Dimethylallyl diphosphate + Isopentenyl diphosphate <=> Diphosphate + Geranyl diphosphate (R01658, EC 2.5.1.1). Catalysed by geranylgeranyl diphosphate synthase, type II: FFWV33_03070.
Step 2: Geranyl diphosphate + Isopentenyl diphosphate => trans,trans-Farnesyl diphosphate. Geranyl diphosphate + Isopentenyl diphosphate <=> Diphosphate + trans,trans-Farnesyl diphosphate (R02003, EC 2.5.1.10). Catalysed by geranylgeranyl diphosphate synthase, type II: FFWV33_03070.
Step 3: trans,trans-Farnesyl diphosphate + Isopentenyl diphosphate => Geranylgeranyl diphosphate. trans,trans-Farnesyl diphosphate + Isopentenyl diphosphate <=> Diphosphate + Geranylgeranyl diphosphate (R02061, EC 2.5.1.29). Catalysed by geranylgeranyl diphosphate synthase, type II: FFWV33_03070.

[C5 isoprenoid biosynthesis, mevalonate pathway (module M00095, partly present)]
Step 1: Acetyl-CoA <=> Acetoacetyl-CoA. 2 Acetyl-CoA <=> CoA + Acetoacetyl-CoA (R00238, EC 2.3.1.9). Catalysed by acetyl-CoA C-acetyltransferase: FFWV33_16150.
Step 2: Acetoacetyl-CoA + Acetyl-CoA => (S)-3-Hydroxy-3-methylglutaryl-CoA. Reaction R01978. No gene is listed for this step.
Step 3: (S)-3-Hydroxy-3-methylglutaryl-CoA => (R)-Mevalonate. Reaction R02082. No gene is listed for this step.
Step 4: (R)-Mevalonate => (R)-5-Phosphomevalonate. ATP + (R)-Mevalonate <=> ADP + (R)-5-Phosphomevalonate (R02245, EC 2.7.1.36). Catalysed by mevalonate kinase: FFWV33_06370.
Step 5: (R)-5-Phosphomevalonate => (R)-5-Diphosphomevalonate. Reaction R03245. No gene is listed for this step.
Step 6: (R)-5-Diphosphomevalonate => Isopentenyl diphosphate. ATP + (R)-5-Diphosphomevalonate <=> ADP + Orthophosphate + Isopentenyl diphosphate + CO2 (R01121, EC 4.1.1.33). Catalysed by diphosphomevalonate decarboxylase: FFWV33_06355.
Step 7: Isopentenyl diphosphate <=> Dimethylallyl diphosphate (R01123, EC 5.3.3.2). Catalysed by isopentenyl-diphosphate Delta-isomerase: FFWV33_08060.

[Further reactions]
* (S)-3-Hydroxy-3-methylglutaryl-CoA <=> (R)-Mevalonate. (R)-Mevalonate + CoA + 2 NAD+ <=> (S)-3-Hydroxy-3-methylglutaryl-CoA + 2 NADH + 2 H+ (R02081, EC 1.1.1.88). Catalysed by hydroxymethylglutaryl-CoA reductase: FFWV33_06470.
* D-Glyceraldehyde 3-phosphate + Pyruvate <=> 1-Deoxy-D-xylulose 5-phosphate. Pyruvate + D-Glyceraldehyde 3-phosphate <=> 1-Deoxy-D-xylulose 5-phosphate + CO2 (R05636, EC 2.2.1.7). Catalysed by 1-deoxy-D-xylulose-5-phosphate synthase: FFWV33_06305.
* trans,trans-Farnesyl diphosphate => di-trans,poly-cis-Undecaprenyl diphosphate. trans,trans-Farnesyl diphosphate + 8 Isopentenyl diphosphate <=> di-trans,poly-cis-Undecaprenyl diphosphate + 8 Diphosphate (R06447, EC 2.5.1.31). Catalysed by undecaprenyl diphosphate synthase: FFWV33_01645.
* trans,trans-Farnesyl diphosphate => all-trans-Octaprenyl diphosphate. trans,trans-Farnesyl diphosphate + 5 Isopentenyl diphosphate <=> all-trans-Octaprenyl diphosphate + 5 Diphosphate (R09248, EC 2.5.1.90). Catalysed by octaprenyl-diphosphate synthase: FFWV33_01180.

[Modules complete in this genome]
* C10-C20 isoprenoid biosynthesis, bacteria (M00364)
